Path2Models BMID000000141055: Thiamine metabolism
Organism: Glycine max
12 reactions and 18 genes.
The model assigns no subsystems; reactions are grouped by the KEGG pathway of their KEGG reaction, so a group may be only a fragment of its pathway. Arrows are two-way because the pipeline did not curate directions.

- Thiamin triphosphate + ADP ⇌ ATP + Thiamine diphosphate in the intracellular. ATP:thiamine-diphosphate phosphotransferase (EC 2.7.4.15, 2.7.6.2), encoded by LOC100786303 or LOC100795320.
- H2O + Thiamine diphosphate ⇌ H(+) + thiamine(1+) monophosphate(2-) + phosphate in the intracellular. Thiamin diphosphate phosphohydrolase (EC 3.6.1.15), encoded by LOC100527302.
- H(+) + 2-Methyl-4-amino-5-hydroxymethylpyrimidine diphosphate + 4-methyl-5-(2-phosphonatooxyethyl)thiazole(2-) ⇌ diphosphate(3-) + thiamine(1+) monophosphate(2-) in the intracellular. 2-methyl-4-amino-5-hydroxymethylpyrimidine-diphosphate:4-methyl-5-(2-phosphoethyl)-thiazole 2-methyl-4-aminopyridine-5-methenyltransferase (EC 2.5.1.3), encoded by LOC100811722 or LOC100817332.
- ATP + thiamine(1+) monophosphate(2-) ⇌ ADP + Thiamine diphosphate in the intracellular. ATP:thiamin-phosphate phosphotransferase (EC 2.7.4.16), encoded by LOC100527302.
- H(+) + AMP + Thiamine diphosphate ⇌ ATP + Thiamine in the intracellular. ATP:thiamine diphosphotransferase (EC 2.7.6.2), encoded by LOC100786303 or LOC100795320.
- Thiamin triphosphate + H2O ⇌ H(+) + Thiamine diphosphate + phosphate in the intracellular. Thiamin-triphosphate phosphohydrolase (EC 3.6.1.28), encoded by LOC100786303 or LOC100795320.
- L-cysteine zwitterion + [Enzyme]-cysteine ⇌ L-alanine zwitterion + [Enzyme]-S-sulfanylcysteine in the intracellular. L-cysteine:[ThiI] sulfurtransferase (EC 2.8.1.7), encoded by LOC100785725 or LOC100789340 or LOC100799615.
- H(+) + ADP + 4-methyl-5-(2-phosphonatooxyethyl)thiazole(2-) ⇌ ATP + 5-(2-hydroxyethyl)-4-methylthiazole in the intracellular. ATP:4-methyl-5-(2-hydroxyethyl)-thiazole 2-phosphotransferase (EC 2.7.1.50), encoded by LOC100786113.
- 2-Methyl-4-amino-5-hydroxymethylpyrimidine diphosphate + ADP ⇌ ATP + 4-amino-2-methyl-5-phosphonatomethylpyrimidine(2-) in the intracellular. ATP:4-amino-2-methyl-5-phosphomethylpyrimidine phosphotransferase (EC 2.7.4.7), encoded by LOC100811722 or LOC100817332.
- H(+) + ADP + 4-amino-2-methyl-5-phosphonatomethylpyrimidine(2-) ⇌ ATP + 4-amino-5-hydroxymethyl-2-methylpyrimidine in the intracellular. ATP:4-amino-5-hydroxymethyl-2-methylpyrimidine 5-phosphotransferase (EC 2.7.1.49), encoded by LOC100811722 or LOC100817332.
- 4-amino-5-hydroxymethyl-2-methylpyrimidine ⇌ 5-amino-1-(5-phosphonato-D-ribosyl)imidazol-3-ium in the intracellular. R03472, encoded by LOC100786478 or LOC100787350.
- H(+) + pyruvate + D-glyceraldehyde 3-phosphate ⇌ CO(2) + 1-deoxy-D-xylulose 5-phosphate(2-) in the intracellular. 1-Deoxy-D-xylulose-5-phosphate pyruvate-lyase (carboxylating) (EC 2.2.1.7), encoded by DXS1 or LOC100776569 or LOC100786607 or LOC100789279 or LOC100793268 or LOC100799983 or LOC100814637.